Organism: Acidipropionibacterium virtanenii. Proteins placed by automatic annotation (unreviewed entries).

Member: glucose-1-phosphate adenylyltransferase (EC 2.7.7.27). Genes: glgC (JS278_02155, A0A344UVK9)
  alpha-D-glucose 1-phosphate + ATP + H(+) = ADP-alpha-D-glucose + diphosphate [RHEA:12120]
Member: maltokinase (EC 2.7.1.175). Genes: mak (JS278_01562, A0A344UTX8)
  D-maltose + ATP = alpha-maltose 1-phosphate + ADP + H(+) [RHEA:31915]
Other members. Genes: glgB_2 (JS278_01561, A0A344UTX7)

Pathway: glycogen biosynthesis (glycan biosynthesis) in Acidipropionibacterium virtanenii.
